Type III secretion system in Chakrabartyella piscis BP5G

Genome GCF_030067835.1 (Clostridia); 1 of 37 orthologous groups present.

- MltE, Lytic murein transglycosylase or regulatory protein (may contain LysM/invasin domain), includes type III secretion system proteins IagB/IpgF/YsaH (COG0741): MJY40_RS04855 (WP_317855920.1, 185 aa)
Not found in this genome: FlgN (COG3418), LcrH (COG6021), LcrQ (COG6030), SctA (COG6009), SctB (COG6010), SctD (COG6011), SctE (COG5613), SctF (COG6012), SctG (COG3126), SctI (COG6013), SctJ (COG4669), SctK (COG6014), SctL (COG1317), SctN (COG1157), SctO (COG6015), SctP (COG6016), SctQ (COG1886), SctR (COG4790), SctS (COG4794), SctT (COG4791), SctU (COG4792), SctV (COG4789), SctW (COG6017), SycN (COG6023), TyeA (COG6024), YlqH (COG2257), YopE (COG6025), YopH (COG5599), YopM (COG4886), YopP (COG6026), YopR (COG6028), YopT (COG6029), YscB (COG6020), YscE (COG6019), YscG (COG6018), YscX (COG6022)
